Organism: Aspergillus steynii IBT 23096. Proteins placed by automatic annotation (unreviewed entries).

Sub-pathway: L-valine from pyruvate
Step 1 of 4: acetolactate synthase (EC 2.2.1.6). Genes: P170DRAFT_447336 (A0A2I2GA35), P170DRAFT_434713 (A0A2I2GJD4), P170DRAFT_452313 (A0A2I2GNX3), P170DRAFT_344426 (A0A2I2GQS3)
  2 pyruvate + H(+) = (2S)-2-acetolactate + CO2 [RHEA:25249]
Step 2 of 4: ketol-acid reductoisomerase (NADP(+)) (EC 1.1.1.86); ketol-acid reductoisomerase [NAD(P)(+)] (EC 1.1.1.383). Genes: P170DRAFT_400725 (A0A2I2GKR6)
  (2R)-2,3-dihydroxy-3-methylbutanoate + NADP(+) = (2S)-2-acetolactate + NADPH + H(+) [RHEA:22068]
  (2R,3R)-2,3-dihydroxy-3-methylpentanoate + NADP(+) = (S)-2-ethyl-2-hydroxy-3-oxobutanoate + NADPH + H(+) [RHEA:13493]
Step 3 of 4: dihydroxy-acid dehydratase (EC 4.2.1.9). Genes: P170DRAFT_512819 (A0A2I2G093), P170DRAFT_387654 (A0A2I2G1K6)
  (2R,3R)-2,3-dihydroxy-3-methylpentanoate = (S)-3-methyl-2-oxopentanoate + H2O [RHEA:27694]
  (2R)-2,3-dihydroxy-3-methylbutanoate = 3-methyl-2-oxobutanoate + H2O [RHEA:24809]

Not placed at a step:
Other members. Genes: P170DRAFT_452205 (A0A2I2GNK2)

Pathway: L-valine biosynthesis (amino-acid biosynthesis) in Aspergillus steynii IBT 23096.
